Cysteine Metabolism in Acinetobacter rudis DSM 24031
Subsystem of EMBL GEMs Acinetobacter rudis DSM 24031, a genome-scale metabolic model of Acinetobacter rudis DSM 24031. It holds 13 reactions and 20 genes.
The model file names no subsystems; reactions are grouped by the subsystem or pathway that their identifiers have in BiGG, VMH, KEGG or MetaCyc, so a group may be only a fragment of its pathway.

1. Alanyl aminopeptidase (cys-gly) (AMPTASECG), EC 3.4.13.18
   Cys-Gly + H2O -> L-Cysteine + Glycine  (cytosol)
   Genes: WP_016654705.1 or WP_016656662.1 or WP_016656715.1

2. Cysteine Desulfhydrase (CYSDS), EC 4.4.1.8
   L-Cysteine + H2O -> Hydrogen sulfide + Ammonium + Pyruvate  (cytosol)
   Genes: WP_016656765.1 or WP_040330973.1 or WP_042111565.1

3. Cysteine synthase (CYSS), EC 2.5.1.65
   O-Acetyl-L-serine + Hydrogen sulfide -> Acetate + L-Cysteine + H+  (cytosol)
   Genes: WP_016656459.1 or WP_016657435.1

4. Cysteine desulfurase (CYSDSF)
   L-Cysteine -> L-Alanine + Sulfur  (cytosol)
   Genes: WP_016656715.1

5. D-cysteine desulfhydrase (CYSDDS), EC 4.4.1.15
   D-Cysteine + H2O -> Hydrogen sulfide + Ammonium + Pyruvate  (cytosol)
   Genes: WP_016655871.1 or WP_042111565.1

6. Sulfate adenyltransferase (SADT2), EC 2.7.7.4
   ATP + GTP + H2O + Sulfate -> Adenosine 5'-phosphosulfate + GDP + Phosphate + Diphosphate  (cytosol)
   Genes: WP_016657332.1 or (WP_016655312.1 and WP_016655313.1)

7. Adenylyl-sulfate kinase (ADSK), EC 2.7.1.25
   Adenosine 5'-phosphosulfate + ATP -> ADP + H+ + 3'-Phosphoadenylyl sulfate  (cytosol)
   Genes: WP_040331434.1

8. Phosphoadenylyl-sulfate reductase (thioredoxin) (PAPSR), EC 1.8.4.8
   3'-Phosphoadenylyl sulfate + Reduced thioredoxin -> 2 H+ + Adenosine 3',5'-bisphosphate + Sulfite + Oxidized thioredoxin  (cytosol)
   Genes: WP_016655050.1 or WP_016657407.1

9. 3',5'-bisphosphate nucleotidase (BPNT), EC 3.1.3.7
   H2O + Adenosine 3',5'-bisphosphate -> AMP + Phosphate  (cytosol)
   Genes: WP_016656677.1 or WP_040331143.1

10. Phosphoadenylyl-sulfate reductase (glutaredoxin) (PAPSR2), EC 1.8.4.8
   Glutaredoxin (reduced) + 3'-Phosphoadenylyl sulfate -> Glutaredoxin (oxidized) + 2 H+ + Adenosine 3',5'-bisphosphate + Sulfite  (cytosol)
   Genes: WP_016655574.1 or WP_016657500.1

11. Serine O-acetyltransferase (SERAT), EC 2.3.1.30
   Acetyl-CoA + L-Serine <-> O-Acetyl-L-serine + CoA  (cytosol)
   Genes: WP_016656746.1

12. O-acetyl-L-serine sulfhydrylase (SLCYSS), EC 2.5.1.47
   O-Acetyl-L-serine + Thiosulfate -> Acetate + S-Sulfo-L-cysteine  (cytosol)
   Genes: WP_016657435.1

13. S-sulfo-L-cysteine sulfite lyase (SCYSSL)
   2 Reduced glutathione + S-Sulfo-L-cysteine -> L-Cysteine + Oxidized glutathione + H+ + Sulfite  (cytosol)